One subsystem of Path2Models BMID000000142631, a genome-scale metabolic model of Candidatus Kinetoplastibacterium blastocrithidii (ex Strigomonas culicis): 13 reactions and 12 genes.
The model assigns no subsystems; reactions are grouped by the KEGG pathway of their KEGG reaction, so a group may be only a fragment of its pathway. Arrows are two-way because the pipeline did not curate directions.

1. ATP:L-aspartate 4-phosphotransferase, EC 2.7.2.4
   ATP + L-aspartate(1-) <=> 4-phosphonato-L-aspartic acid(2-) + ADP  (intracellular)
   Genes: CKBE_00324
   KEGG R00480

2. L-Aspartate-4-semialdehyde:NADP+ oxidoreductase (phosphorylating), EC 1.2.1.11
   H(+) + 4-phosphonato-L-aspartic acid(2-) + NADPH <=> L-aspartate 4-semialdehyde + NADP(+) + phosphate  (intracellular)
   Genes: CKBE_00348
   KEGG R02291

3. L-Homoserine:NAD+ oxidoreductase, EC 1.1.1.3
   H(+) + NADH(2-) + L-aspartate 4-semialdehyde <=> L-homoserine zwitterion + NAD(+)  (intracellular)
   Genes: CKBE_00484
   KEGG R01773

4. L-homoserine:NADP+ oxidoreductase, EC 1.1.1.3
   H(+) + L-aspartate 4-semialdehyde + NADPH <=> L-homoserine zwitterion + NADP(+)  (intracellular)
   Genes: CKBE_00484
   KEGG R01775

5. 2,3,4,5-Tetrahydrodipicolinate:NADP+ oxidoreductase, EC 1.3.1.26
   H(+) + NADPH + (S)-2,3-dihydrodipicolinate <=> (S)-2,3,4,5-tetrahydrodipicolinate(2-) + NADP(+)  (intracellular)
   Genes: CKBE_00643
   KEGG R04199

6. 2,3,4,5-Tetrahydrodipicolinate:NAD+ oxidoreductase, EC 1.3.1.26
   H(+) + NADH(2-) + (S)-2,3-dihydrodipicolinate <=> (S)-2,3,4,5-tetrahydrodipicolinate(2-) + NAD(+)  (intracellular)
   Genes: CKBE_00643
   KEGG R04198

7. Succinyl-CoA:2,3,4,5-tetrahydropyridine-2,6-dicarboxylate N-succinyltransferase, EC 2.3.1.117
   H2O + (S)-2,3,4,5-tetrahydrodipicolinate(2-) + succinyl-CoA(5-) <=> CoA + L-2-succinylamino-6-oxoheptanedioate(3-)  (intracellular)
   Genes: CKBE_00364
   KEGG R04365

8. N-Succinyl-L-2,6-diaminoheptanedioate:2-oxoglutarate amino-transferase, EC 2.6.1.17
   L-2-succinylamino-6-oxoheptanedioate(3-) + L-glutamate <=> N-(3-carboxylatopropionyl)-LL-2,6-diaminopimelate(2-) + 2-oxoglutarate  (intracellular)
   Genes: CKBE_00172 or CKBE_00365
   KEGG R04475

9. L-2-aminoadipate:2-oxoglutarate aminotransferase, EC 2.6.1.39
   2-oxoglutarate + L-2-aminoadipate <=> 2-oxoadipate(2-) + L-glutamate  (intracellular)
   Genes: CKBE_00112
   KEGG R01939

10. N-Succinyl-LL-2,6-diaminoheptanedioate amidohydrolase, EC 3.5.1.18
   succinate(2-) + (2S,6S)-2,6-diaminopimelic acid dizwitterion <=> N-(3-carboxylatopropionyl)-LL-2,6-diaminopimelate(2-) + H2O  (intracellular)
   Genes: CKBE_00363
   KEGG R02734

11. L-aspartate-4-semialdehyde hydro-lyase [adding pyruvate and cyclizing; (2S,4S)-4-hydroxy-2,3,4,5-tetrahydrodipicolinate-forming], EC 4.3.3.-, 4.3.3.7
   pyruvate + L-aspartate 4-semialdehyde <=> H(+) + H2O + (4S)-4-hydroxy-2,3,4,5-tetrahydro-(2S)-dipicolinate  (intracellular)
   Genes: CKBE_00311
   KEGG R10147

12. LL-2,6-Diaminoheptanedioate 2-epimerase, EC 5.1.1.7
   (2S,6S)-2,6-diaminopimelic acid dizwitterion <=> meso-2,6-diaminopimelic acid dizwitterion  (intracellular)
   Genes: CKBE_00098
   KEGG R02735

13. meso-2,6-diaminoheptanedioate carboxy-lyase (L-lysine-forming), EC 4.1.1.20
   H(+) + meso-2,6-diaminopimelic acid dizwitterion <=> CO(2) + L-lysinium(1+)  (intracellular)
   Genes: CKBE_00121
   KEGG R00451

Genes: CKBE_00324, CKBE_00348, CKBE_00484, CKBE_00311, CKBE_00643, CKBE_00364, CKBE_00172, CKBE_00365, CKBE_00363, CKBE_00098, CKBE_00121, CKBE_00112

Subsystem: Lysine biosynthesis